Cytoskeleton organisation > microtubular network > microtubule Tubulin heterodimer formation
Spirodela polyrhiza, MapMan bin assignment (MapMan store resource 545)

Identifier: 20.1.2
Parent bin: Cytoskeleton organisation > microtubular network
Child terms with annotated genes: Cytoskeleton organisation > microtubular network > microtubule Tubulin heterodimer formation > gamma-Tubulin Ring Complex (gamma-TuRC) (7); Cytoskeleton organisation > microtubular network > microtubule Tubulin heterodimer formation > Augmin gamma-Tubulin Ring Complex recruiting complex (8); Cytoskeleton organisation > microtubular network > microtubule Tubulin heterodimer formation > CCT-interacting tubulin folding cofactor (PLP3) (1)

Cytoskeleton organisation > microtubular network > microtubule Tubulin heterodimer formation > gamma-Tubulin Ring Complex (gamma-TuRC) (7):
- spipo26g0012200
- spipo4g0031500
- spipo7g0034600
- spipo22g0041200
- spipo20g0012200
- spipo29g0000400
- spipo2g0003500

Cytoskeleton organisation > microtubular network > microtubule Tubulin heterodimer formation > Augmin gamma-Tubulin Ring Complex recruiting complex (8):
spipo2g0055000, spipo5g0004300, spipo16g0049200, spipo28g0013800, spipo5g0034300, spipo3g0090800, spipo10g0008400, spipo4g0078800

Cytoskeleton organisation > microtubular network > microtubule Tubulin heterodimer formation > CCT-interacting tubulin folding cofactor (PLP3) (1):
- spipo15g0007500
